Pathway: Glycolysis / Gluconeogenesis - Anguilla anguilla (European eel)
KEGG pathway aang00010
Organism: Anguilla anguilla (European eel) (Eukaryotes > Animals > Fishes > other Teleostei)
The steps and any description are KEGG's general ones. This genome's genes are matched to them by orthology.
Class: Metabolism > Carbohydrate metabolism

[Glycolysis (Embden-Meyerhof pathway), glucose => pyruvate (module M00001, complete in this genome)]
Step 1: alpha-D-Glucose => alpha-D-Glucose 6-phosphate. ATP + alpha-D-Glucose <=> ADP + alpha-D-Glucose 6-phosphate (R01786, EC 2.7.1.1, 2.7.1.2). Catalysed by hexokinase: hk2 (118206536), 118217834, hkdc1 (118217835), 118220727, 118235402; glucokinase: gck (118206764), 118212896. Alternatively: alpha-D-Glucose + ADP <=> alpha-D-Glucose 6-phosphate + AMP (R09085, EC 2.7.1.147). Catalysed by ADP-dependent glucokinase: adpgk (118215001), adpgk2 (118231879).
Step 2: alpha-D-Glucose 6-phosphate <=> D-Fructose 6-phosphate (R13199, EC 5.3.1.9). Catalysed by glucose-6-phosphate isomerase: gpib (118215499), 118227042.
Step 3: D-Fructose 6-phosphate => D-Fructose 1,6-bisphosphate. ATP + D-Fructose 6-phosphate <=> ADP + D-Fructose 1,6-bisphosphate (R00756, EC 2.7.1.11). Catalysed by 6-phosphofructokinase 1: 118207360, pfkmb (118210608), 118214022, pfklb (118223602), pfkpa (118225609), 118233367.
Step 4: D-Fructose 1,6-bisphosphate <=> Glycerone phosphate + D-Glyceraldehyde 3-phosphate (R01068, EC 4.1.2.13). Catalysed by fructose-bisphosphate aldolase, class I: aldoca (118209043), aldoaa (118216742), aldoab (118220255), 118226683, 118231951, aldocb (118236185).
Step 5: Glycerone phosphate <=> D-Glyceraldehyde 3-phosphate. D-Glyceraldehyde 3-phosphate <=> Glycerone phosphate (R01015, EC 5.3.1.1). Catalysed by triosephosphate isomerase (TIM): tpi1b (118215120), 118234084.
Step 6: D-Glyceraldehyde 3-phosphate <=> 3-Phospho-D-glyceroyl phosphate. D-Glyceraldehyde 3-phosphate + Orthophosphate + NAD+ <=> 3-Phospho-D-glyceroyl phosphate + NADH + H+ (R01061, EC 1.2.1.12). Catalysed by glyceraldehyde 3-phosphate dehydrogenase (phosphorylating): gapdh (118213414), 118232902; glyceraldehyde-3-phosphate dehydrogenase (phosphorylating), spermatogenic: gapdhs (118232720).
Step 7: 3-Phospho-D-glyceroyl phosphate <=> 3-Phospho-D-glycerate. ATP + 3-Phospho-D-glycerate <=> ADP + 3-Phospho-D-glyceroyl phosphate (R01512, EC 2.7.2.3). Catalysed by phosphoglycerate kinase: pgk1 (118236297).
Step 8: 3-Phospho-D-glycerate <=> 2-Phospho-D-glycerate. 2-Phospho-D-glycerate <=> 3-Phospho-D-glycerate (R01518, EC 5.4.2.11). Catalysed by 2,3-bisphosphoglycerate-dependent phosphoglycerate mutase: pgam2 (118212450), pgam1a (118218377), pgam1b (118221861); bisphosphoglycerate/phosphoglycerate mutase: 118219313, bpgm (118232037).
Step 9: 2-Phospho-D-glycerate <=> Phosphoenolpyruvate. 2-Phospho-D-glycerate <=> Phosphoenolpyruvate + H2O (R00658, EC 4.2.1.11). Catalysed by enolase 1/2/3: 118208157; enolase 4: eno4 (118217971).
Step 10: Phosphoenolpyruvate => Pyruvate. ATP + Pyruvate <=> ADP + Phosphoenolpyruvate (R00200, EC 2.7.1.40). Catalysed by pyruvate kinase: 118214723, pkma (118227380).

[Gluconeogenesis, oxaloacetate => fructose-6P (module M00003, complete in this genome)]
Step 1: Oxaloacetate => Phosphoenolpyruvate. GTP + Oxaloacetate <=> GDP + Phosphoenolpyruvate + CO2 (R00431, EC 4.1.1.32). Catalysed by phosphoenolpyruvate carboxykinase (GTP): pck1 (118211508), pck2 (118234380). Alternatively: ITP + Oxaloacetate <=> IDP + Phosphoenolpyruvate + CO2 (R00726, EC 4.1.1.32). Catalysed by phosphoenolpyruvate carboxykinase (GTP): pck1, pck2.
Step 2: Phosphoenolpyruvate <=> 2-Phospho-D-glycerate. Reaction R00658 (118208157, eno4), as in step 9 of module M00001.
Step 3: 2-Phospho-D-glycerate <=> 3-Phospho-D-glycerate. Reaction R01518 (pgam2, pgam1a, pgam1b, 118219313, bpgm), as in step 8 of module M00001.
Step 4: 3-Phospho-D-glycerate <=> 3-Phospho-D-glyceroyl phosphate. Reaction R01512 (pgk1), as in step 7 of module M00001.
Step 5: 3-Phospho-D-glyceroyl phosphate <=> D-Glyceraldehyde 3-phosphate. Reaction R01061 (gapdh, 118232902, gapdhs), as in step 6 of module M00001.
Step 6: D-Glyceraldehyde 3-phosphate <=> Glycerone phosphate. Reaction R01015 (tpi1b, 118234084), as in step 5 of module M00001.
Step 7: Glycerone phosphate + D-Glyceraldehyde 3-phosphate <=> D-Fructose 1,6-bisphosphate. Reaction R01068 (aldoca, aldoaa, aldoab, 118226683, 118231951, aldocb), as in step 4 of module M00001.
Step 8: D-Fructose 1,6-bisphosphate => D-Fructose 6-phosphate. D-Fructose 1,6-bisphosphate + H2O <=> D-Fructose 6-phosphate + Orthophosphate (R00762, EC 3.1.3.11). Catalysed by fructose-1,6-bisphosphatase I: fbp1a (118206789), fbp2 (118206790), 118213176.

[Pyruvate oxidation, pyruvate => acetyl-CoA (module M00307, complete in this genome)]
Step 1: Pyruvate + Thiamin diphosphate => 2-(alpha-Hydroxyethyl)thiamine diphosphate. Pyruvate + Thiamin diphosphate <=> 2-(alpha-Hydroxyethyl)thiamine diphosphate + CO2 (R00014, EC 1.2.4.1). Catalysed by pyruvate dehydrogenase E1 component subunit alpha: pdha1a (118234836); pyruvate dehydrogenase E1 component subunit beta: pdhb (118211924).
Step 2: 2-(alpha-Hydroxyethyl)thiamine diphosphate + Enzyme N6-(lipoyl)lysine <=> [Dihydrolipoyllysine-residue acetyltransferase] S-acetyldihydrolipoyllysine + Thiamin diphosphate (R03270, EC 1.2.4.1). Catalysed by pyruvate dehydrogenase E1 component subunit alpha: pdha1a; pyruvate dehydrogenase E1 component subunit beta: pdhb.
Step 3: [Dihydrolipoyllysine-residue acetyltransferase] S-acetyldihydrolipoyllysine <=> Acetyl-CoA + Enzyme N6-(dihydrolipoyl)lysine. Acetyl-CoA + Enzyme N6-(dihydrolipoyl)lysine <=> CoA + [Dihydrolipoyllysine-residue acetyltransferase] S-acetyldihydrolipoyllysine (R02569, EC 2.3.1.12). Catalysed by pyruvate dehydrogenase E2 component (dihydrolipoyllysine-residue acetyltransferase): 118209812, dlat (118236438).
  Alternative to steps 1-3: Pyruvate => Acetyl-CoA. Pyruvate + CoA + NAD+ <=> Acetyl-CoA + CO2 + NADH + H+ (R00209, EC 1.2.1.104). Catalysed by pyruvate dehydrogenase E1 component subunit alpha: pdha1a; pyruvate dehydrogenase E1 component subunit beta: pdhb; dihydrolipoyl dehydrogenase: dldh (118231702); pyruvate dehydrogenase E2 component (dihydrolipoyllysine-residue acetyltransferase): 118209812, dlat.
Step 4: Enzyme N6-(dihydrolipoyl)lysine <=> Enzyme N6-(lipoyl)lysine. Enzyme N6-(dihydrolipoyl)lysine + NAD+ <=> Enzyme N6-(lipoyl)lysine + NADH + H+ (R07618, EC 1.8.1.4). Catalysed by dihydrolipoyl dehydrogenase: dldh.

[Further reactions]
  alpha-D-Glucose <=> beta-D-Glucose (R01602, EC 5.1.3.3). Catalysed by aldose 1-epimerase: galm (118217984).
  beta-D-Glucose => beta-D-Glucose 6-phosphate. ATP + beta-D-Glucose <=> ADP + beta-D-Glucose 6-phosphate (R01600, EC 2.7.1.1, 2.7.1.2). Catalysed by hexokinase: hk2, 118217834, hkdc1, 118220727, 118235402; glucokinase: gck, 118212896.
  beta-D-Glucose <=> beta-D-Glucose 6-phosphate. beta-D-Glucose + ADP <=> beta-D-Glucose 6-phosphate + AMP (R09086, EC 2.7.1.147). Catalysed by ADP-dependent glucokinase: adpgk, adpgk2.
  alpha-D-Glucose 6-phosphate => alpha-D-Glucose. alpha-D-Glucose 6-phosphate + H2O <=> alpha-D-Glucose + Orthophosphate (R01788, EC 3.1.3.9). Catalysed by glucose-6-phosphatase: g6pc3 (118218920), 118221209, g6pca.1 (118221210), 118221882.
  alpha-D-Glucose 6-phosphate <=> beta-D-Glucose 6-phosphate (R02739, EC 5.3.1.9). Catalysed by glucose-6-phosphate isomerase: gpib, 118227042.
  alpha-D-Glucose 6-phosphate <=> beta-D-Fructose 6-phosphate (R02740, EC 5.3.1.9). Catalysed by glucose-6-phosphate isomerase: gpib, 118227042.
  3-Phospho-D-glyceroyl phosphate <=> 2,3-Bisphospho-D-glycerate (R01662, EC 5.4.2.4). Catalysed by bisphosphoglycerate/phosphoglycerate mutase: 118219313, bpgm.
  2,3-Bisphospho-D-glycerate <=> 3-Phospho-D-glycerate. 2,3-Bisphospho-D-glycerate + Protein histidine <=> 3-Phospho-D-glycerate + Protein N(tau)-phospho-L-histidine (R01516, EC 5.4.2.11). Catalysed by bisphosphoglycerate/phosphoglycerate mutase: 118219313, bpgm.
  2,3-Bisphospho-D-glycerate => 2-Phospho-D-glycerate. 2,3-Bisphospho-D-glycerate + H2O <=> 2-Phospho-D-glycerate + Orthophosphate (R09532, EC 3.1.3.80). Catalysed by multiple inositol-polyphosphate phosphatase / 2,3-bisphosphoglycerate 3-phosphatase: 118218022, minpp1b (118221659).
  Acetate => Acetyl-CoA. ATP + Acetate + CoA <=> AMP + Diphosphate + Acetyl-CoA (R00235, EC 6.2.1.1). Catalysed by acetyl-CoA synthetase: acss2 (118207749), 118211092, acss1 (118217616), 118230335, acss2l (118234435).
  Acetaldehyde <=> Acetate. Acetaldehyde + NAD+ + H2O <=> Acetate + NADH + H+ (R00710, EC 1.2.1.3). Catalysed by aldehyde dehydrogenase (NAD+): 118206355, 118209883, 118209884, aldh16a1 (118216667), 118235782, 118235783; aldehyde dehydrogenase family 9 member A1: aldh9a1a.1 (118225547); aldehyde dehydrogenase family 7 member A1: aldh7a1 (118212077).
  Acetaldehyde <=> Acetate. Acetaldehyde + NADP+ + H2O <=> Acetate + NADPH + H+ (R00711, EC 1.2.1.5). Catalysed by aldehyde dehydrogenase (NAD(P)+): aldh3b1 (118216567), aldh3b4 (118237212).
  (S)-Lactate <=> Pyruvate. (S)-Lactate + NAD+ <=> Pyruvate + NADH + H+ (R00703, EC 1.1.1.27). Catalysed by L-lactate dehydrogenase: ldha (118215015), 118215384, 118227767, ldhba (118232216).
  Ethanol <=> Acetaldehyde. Ethanol + NADP+ <=> Acetaldehyde + NADPH + H+ (R00746, EC 1.1.1.2). Catalysed by alcohol dehydrogenase (NADP+): akr1a1a (118206560), akr1a1b (118225619).
  Ethanol <=> Acetaldehyde. Ethanol + NAD+ <=> Acetaldehyde + NADH + H+ (R00754, EC 1.1.1.1). Catalysed by S-(hydroxymethyl)glutathione dehydrogenase / alcohol dehydrogenase: 118226781, 118226782, 118228226.
  D-Glucose 1-phosphate <=> alpha-D-Glucose 6-phosphate (R00959, EC 5.4.2.2). Catalysed by phosphoglucomutase: pgm1 (118226301), 118230357; phosphoglucomutase / phosphopentomutase: pgm2 (118226794).

[Modules complete in this genome]
  Glycolysis, core module involving three-carbon compounds (M00002)
  Gluconeogenesis, oxaloacetate => fructose-6P (M00003)
  Glycolysis (Embden-Meyerhof pathway), glucose => pyruvate (M00001)
  Pyruvate oxidation, pyruvate => acetyl-CoA (M00307)
